# Peptidoglycan biosynthesis - Chimaeribacter arupi
KEGG pathway caru00550
Organism: Chimaeribacter arupi (Prokaryotes > Bacteria > Enterobacteria > Chimaeribacter)
Projected from a reference pathway through KEGG orthologs, so not all of it need apply to this organism.
Class: Metabolism > Glycan biosynthesis and metabolism

Peptidoglycan is a macromolecule made of long aminosugar strands cross-linked by short peptides. It forms the cell wall in bacteria surrounding the cytoplasmic membrane. The glycan strands are typically comprised of repeating N-acetylglucosamine (GlcNAc) and N-acetylmuramic acid (MurNAc) disaccharides. Each MurNAc is linked to a peptide of three to five amino acid residues. Disaccharide subunits are first assembled on the cytoplasmic side of the bacterial membrane on a polyisoprenoid anchor (lipid I and II). Polymerization of disaccharide subunits by transglycosylases and cross-linking of glycan strands by transpeptidases occur on the other side of the membrane. Bacterial cell wall biosynthesis inhibitors form a major class of antibiotics.

Reactions:
* UDP-N-acetyl-alpha-D-glucosamine => UDP-N-acetyl-3-(1-carboxyvinyl)-D-glucosamine. Phosphoenolpyruvate + UDP-N-acetyl-alpha-D-glucosamine <=> UDP-N-acetyl-3-(1-carboxyvinyl)-D-glucosamine + Orthophosphate (R00660, EC 2.5.1.7). Catalysed by UDP-N-acetylglucosamine 1-carboxyvinyltransferase: murA (P0E69_17720).
* UDP-N-acetyl-3-(1-carboxyvinyl)-D-glucosamine => UDP-N-acetylmuramate. UDP-N-acetylmuramate + NAD+ <=> UDP-N-acetyl-3-(1-carboxyvinyl)-D-glucosamine + NADH + H+ (R03191, EC 1.3.1.98). Catalysed by UDP-N-acetylmuramate dehydrogenase: murB (P0E69_18550).
* UDP-N-acetylmuramate => UDP-N-acetylmuramoyl-L-alanine. ATP + UDP-N-acetylmuramate + L-Alanine <=> ADP + Orthophosphate + UDP-N-acetylmuramoyl-L-alanine (R03193, EC 6.3.2.8). Catalysed by UDP-N-acetylmuramate--alanine ligase: murC (P0E69_16620).
* UDP-N-acetylmuramoyl-L-alanine => UDP-N-acetylmuramoyl-L-alanyl-D-glutamate. ATP + UDP-N-acetylmuramoyl-L-alanine + D-Glutamate <=> ADP + Orthophosphate + UDP-N-acetylmuramoyl-L-alanyl-D-glutamate (R02783, EC 6.3.2.9). Catalysed by UDP-N-acetylmuramoylalanine--D-glutamate ligase: murD (P0E69_16635).
* UDP-N-acetylmuramoyl-L-alanyl-gamma-D-glutamyl-L-lysine + D-Alanyl-D-alanine => UDPMurNAc(oyl-L-Ala-D-gamma-Glu-L-Lys-D-Ala-D-Ala). ATP + UDP-N-acetylmuramoyl-L-alanyl-gamma-D-glutamyl-L-lysine + D-Alanyl-D-alanine <=> ADP + Orthophosphate + UDPMurNAc(oyl-L-Ala-D-gamma-Glu-L-Lys-D-Ala-D-Ala) (R04573, EC 6.3.2.10). Catalysed by UDP-N-acetylmuramoyl-tripeptide--D-alanyl-D-alanine ligase: murF (P0E69_16645).
* UDPMurNAc(oyl-L-Ala-D-gamma-Glu-L-Lys-D-Ala-D-Ala) + di-trans,poly-cis-Undecaprenyl phosphate => MurAc(oyl-L-Ala-D-gamma-Glu-L-Lys-D-Ala-D-Ala)-diphospho-undecaprenol. UDPMurNAc(oyl-L-Ala-D-gamma-Glu-L-Lys-D-Ala-D-Ala) + di-trans,poly-cis-Undecaprenyl phosphate <=> UMP + MurAc(oyl-L-Ala-D-gamma-Glu-L-Lys-D-Ala-D-Ala)-diphospho-undecaprenol (R05629, EC 2.7.8.13). Catalysed by phospho-N-acetylmuramoyl-pentapeptide-transferase: mraY (P0E69_16640).
* MurAc(oyl-L-Ala-D-gamma-Glu-L-Lys-D-Ala-D-Ala)-diphospho-undecaprenol => Undecaprenyl-diphospho-N-acetylmuramoyl-(N-acetylglucosamine)-L-alanyl-gamma-D-glutamyl-L-lysyl-D-alanyl-D-alanine. MurAc(oyl-L-Ala-D-gamma-Glu-L-Lys-D-Ala-D-Ala)-diphospho-undecaprenol + UDP-N-acetyl-alpha-D-glucosamine <=> Undecaprenyl-diphospho-N-acetylmuramoyl-(N-acetylglucosamine)-L-alanyl-gamma-D-glutamyl-L-lysyl-D-alanyl-D-alanine + UDP (R05662, EC 2.4.1.227). Catalysed by UDP-N-acetylglucosamine--N-acetylmuramyl-(pentapeptide) pyrophosphoryl-undecaprenol N-acetylglucosamine transferase: murG (P0E69_16625).
* UDP-N-acetylmuramoyl-L-alanyl-D-glutamate => UDP-N-acetylmuramoyl-L-alanyl-gamma-D-glutamyl-meso-2,6-diaminopimelate. ATP + UDP-N-acetylmuramoyl-L-alanyl-D-glutamate + meso-2,6-Diaminoheptanedioate <=> ADP + Orthophosphate + UDP-N-acetylmuramoyl-L-alanyl-gamma-D-glutamyl-meso-2,6-diaminopimelate (R02788, EC 6.3.2.13). Catalysed by UDP-N-acetylmuramoyl-L-alanyl-D-glutamate--2,6-diaminopimelate ligase: murE (P0E69_16650).
* UDP-N-acetylmuramoyl-L-alanyl-gamma-D-glutamyl-meso-2,6-diaminopimelate + D-Alanyl-D-alanine => UDP-N-acetylmuramoyl-L-alanyl-D-glutamyl-6-carboxy-L-lysyl-D-alanyl-D-alanine. ATP + UDP-N-acetylmuramoyl-L-alanyl-gamma-D-glutamyl-meso-2,6-diaminopimelate + D-Alanyl-D-alanine <=> ADP + Orthophosphate + UDP-N-acetylmuramoyl-L-alanyl-D-glutamyl-6-carboxy-L-lysyl-D-alanyl-D-alanine (R04617, EC 6.3.2.10). Catalysed by UDP-N-acetylmuramoyl-tripeptide--D-alanyl-D-alanine ligase: murF.
* UDP-N-acetylmuramoyl-L-alanyl-D-glutamyl-6-carboxy-L-lysyl-D-alanyl-D-alanine + di-trans,poly-cis-Undecaprenyl phosphate => Undecaprenyl-diphospho-N-acetylmuramoyl-L-alanyl-D-glutamyl-meso-2,6-diaminopimeloyl-D-alanyl-D-alanine. UDP-N-acetylmuramoyl-L-alanyl-D-glutamyl-6-carboxy-L-lysyl-D-alanyl-D-alanine + di-trans,poly-cis-Undecaprenyl phosphate <=> UMP + Undecaprenyl-diphospho-N-acetylmuramoyl-L-alanyl-D-glutamyl-meso-2,6-diaminopimeloyl-D-alanyl-D-alanine (R05630, EC 2.7.8.13). Catalysed by phospho-N-acetylmuramoyl-pentapeptide-transferase: mraY.
* Undecaprenyl-diphospho-N-acetylmuramoyl-L-alanyl-D-glutamyl-meso-2,6-diaminopimeloyl-D-alanyl-D-alanine => Undecaprenyl-diphospho-N-acetylmuramoyl-(N-acetylglucosamine)-L-alanyl-D-glutamyl-meso-2,6-diaminopimeloyl-D-alanyl-D-alanine. Undecaprenyl-diphospho-N-acetylmuramoyl-L-alanyl-D-glutamyl-meso-2,6-diaminopimeloyl-D-alanyl-D-alanine + UDP-N-acetyl-alpha-D-glucosamine <=> Undecaprenyl-diphospho-N-acetylmuramoyl-(N-acetylglucosamine)-L-alanyl-D-glutamyl-meso-2,6-diaminopimeloyl-D-alanyl-D-alanine + UDP (R05032, EC 2.4.1.227). Catalysed by UDP-N-acetylglucosamine--N-acetylmuramyl-(pentapeptide) pyrophosphoryl-undecaprenol N-acetylglucosamine transferase: murG.
* UDP-N-acetyl-3-(1-carboxyvinyl)-D-glucosamine => UDP-N-acetylmuramate. UDP-N-acetylmuramate + NADP+ <=> UDP-N-acetyl-3-(1-carboxyvinyl)-D-glucosamine + NADPH + H+ (R03192, EC 1.3.1.98). Catalysed by UDP-N-acetylmuramate dehydrogenase: murB.
* D-Alanine <=> D-Alanyl-D-alanine. ATP + 2 D-Alanine <=> ADP + Orthophosphate + D-Alanyl-D-alanine (R01150, EC 6.3.2.4). Catalysed by D-alanine-D-alanine ligase: ddlA (P0E69_13810), P0E69_16615.
* trans,trans-Farnesyl diphosphate => di-trans,poly-cis-Undecaprenyl diphosphate. trans,trans-Farnesyl diphosphate + 8 Isopentenyl diphosphate <=> di-trans,poly-cis-Undecaprenyl diphosphate + 8 Diphosphate (R06447, EC 2.5.1.31). Catalysed by undecaprenyl diphosphate synthase: ispU (P0E69_04295).
* di-trans,poly-cis-Undecaprenyl diphosphate => di-trans,poly-cis-Undecaprenyl phosphate. di-trans,poly-cis-Undecaprenyl diphosphate + H2O <=> di-trans,poly-cis-Undecaprenyl phosphate + Orthophosphate (R05627, EC 3.6.1.27). Catalysed by undecaprenyl-diphosphatase: bacA (P0E69_03235); undecaprenyl-diphosphatase: ybjG (P0E69_08070).

Other genes on the map:
* mtgA (P0E69_17650): monofunctional biosynthetic peptidoglycan transglycosylase [K03814; EC 2.4.99.28]
* mrcA (P0E69_01130): peptidoglycan glycosyltransferase/peptidoglycan DD-transpeptidase MrcA [K05366; EC 2.4.99.28, 3.4.16.4]
* mrcB (P0E69_16380): bifunctional glycosyl transferase/transpeptidase [K05365; EC 2.4.99.28, 3.4.16.4]
* ftsW (P0E69_16630): cell division protein FtsW [K03588; EC 2.4.99.28]
* mrdA (P0E69_10225): penicillin-binding protein 2 [K05515; EC 3.4.16.4]
* mrdA (P0E69_14535): peptidoglycan DD-transpeptidase MrdA [K05515; EC 3.4.16.4]
* P0E69_10230: penicillin-binding transpeptidase domain-containing protein [K03587; EC 3.4.16.4]
* P0E69_16655: peptidoglycan glycosyltransferase FtsI [K03587; EC 3.4.16.4]
* dacD (P0E69_10945): serine-type D-Ala-D-Ala carboxypeptidase DacD [K07258; EC 3.4.16.4]
* dacA (P0E69_14550): D-alanyl-D-alanine carboxypeptidase DacA [K07258; EC 3.4.16.4]
* dacB (P0E69_02605): serine-type D-Ala-D-Ala carboxypeptidase [K07259; EC 3.4.16.4, 3.4.21.-]
